Protein modification > phosphorylation > protein kinase (ULK)
Solanum lycopersicum, MapMan bin assignment (MapMan store resource 539)

Identifier: 18.4.17
Parent bin: Protein modification > phosphorylation

Genes assigned to this bin (5):
LOC101247640, LOC101247744, LOC101265495, LOC101268335, Solyc03g096890
